Sphingolipid metabolism in Zosterops borbonicus

Class: Lipid metabolism. Proteins placed by automatic annotation (unreviewed entries).

Member: sphingomyelin phosphodiesterase (EC 3.1.4.12). Genes: HGM15179_001177 (A0A8K1GUU6)
  a sphingomyelin + H2O = phosphocholine + an N-acylsphing-4-enine + H(+) [RHEA:19253]
  an N-(acyl)-sphingosylphosphocholine + H2O = an N-acyl-sphingoid base + phosphocholine + H(+) [RHEA:45300]
  1-hexadecanoyl-sn-glycero-3-phosphocholine + H2O = 1-hexadecanoyl-sn-glycerol + phosphocholine + H(+) [RHEA:41119]
  1-O-octadecyl-sn-glycero-3-phosphocholine + H2O = 1-O-octadecyl-sn-glycerol + phosphocholine + H(+) [RHEA:39923]
  a sphingosylphosphocholine + H2O = a sphingoid base + phosphocholine + H(+) [RHEA:45296]
  N-(hexadecanoyl)-sphing-4-enine-1-phosphocholine + H2O = N-hexadecanoylsphing-4-enine + phosphocholine + H(+) [RHEA:45644]
  N-(15Z-tetracosenoyl)sphing-4-enine-1-phosphocholine + H2O = N-(15Z-tetracosenoyl)-sphing-4-enine + phosphocholine + H(+) [RHEA:45320]
  N-(tetracosanoyl)-sphing-4-enine-1-phosphocholine + H2O = N-tetracosanoyl-sphing-4-enine + phosphocholine + H(+) [RHEA:45324]
Member: ceramidase (EC 3.5.1.23). Genes: HGM15179_010815 (A0A8K1GCP7), HGM15179_011319 (A0A8K1LJ55), HGM15179_008513 (A0A8K1LM14)
  an N-acylsphing-4-enine + H2O = sphing-4-enine + a fatty acid [RHEA:20856]
  N-(9Z-octadecenoyl)-sphing-4-enine + H2O = sphing-4-enine + (9Z)-octadecenoate [RHEA:41299]
  an N-acylsphinganine + H2O = sphinganine + a fatty acid [RHEA:33551]
Member. Genes: HGM15179_021904 (A0A8K1D6C9), HGM15179_019239 (A0A8K1FXP9), HGM15179_003466 (A0A8K1GS00), HGM15179_000057 (A0A8K1GY75), HGM15179_017200 (A0A8K1LDK3), HGM15179_015490 (A0A8K1LF45), HGM15179_011997 (A0A8K1LII7)
  sphinganine + octadecanoyl-CoA = N-(octadecanoyl)-sphinganine + CoA + H(+) [RHEA:36547]
Member. Genes: HGM15179_008193 (A0A8K1GHB8)
  UDP-alpha-D-xylose + an N-acylsphing-4-enine = a beta-D-xylosyl-(1<->1')-N-acylsphing-4-enine + UDP + H(+) [RHEA:70243]
  N-(9Z-octadecenoyl)-sphing-4-enine + UDP-alpha-D-xylose = beta-D-xylosyl-(1<->1')-N-(9Z-octadecenoyl)-sphing-4-enine + UDP + H(+) [RHEA:70247]
Other members. Genes: HGM15179_011866 (A0A8K1GB99), HGM15179_011864 (A0A8K1GCD9), HGM15179_005414 (A0A8K1LPN0)
